7,8-dihydroneopterin triphosphate biosynthesis in Haliaeetus albicilla

Class: Cofactor biosynthesis. Proteins placed by automatic annotation (unreviewed entries).

Sub-pathway: 7,8-dihydroneopterin triphosphate from GTP
Step 1 of 1: GTP cyclohydrolase I (EC 3.5.4.16). Genes: Gch1 (HALALB_R04009, A0A7K7NHN7)
  GTP + H2O = 7,8-dihydroneopterin 3'-triphosphate + formate + H(+) [RHEA:17473]
